SLC1A3: predicted functional interactions
Reactome functional interaction network. Organism: Homo sapiens.

- SLC1A3 has a predicted functional interaction (classifier score) with SLC1A1 (0.93).